MapMan bin: Coenzyme metabolism > lipoic acid biosynthesis > lipoate synthase
Species: Dioscorea dumetorum
Database: MapMan bin assignment (PLAZA 5.0)
Identifier: 7.15.1
Parent bin: Coenzyme metabolism > lipoic acid biosynthesis

Genes assigned to this bin (2):
- DDU049G0438
- DDU376G0027
